Organism: Sorghum bicolor
Source: MapMan bin assignment (PLAZA 5.0)

Chaperone component (1):
- LOC8076223 (peroxisome biogenesis protein 19-1)

Membrane anchor component PEX3 (1):
LOC8065468

PEX3-recruiting component PEX16 (1):
- LOC8055046 (peroxisome biogenesis protein 16)

MapMan bin: Protein translocation > peroxisome > PEX19 insertion system
Identifier: 23.4.2
Parent bin: Protein translocation > peroxisome
Child terms with annotated genes: Protein translocation > peroxisome > PEX19 insertion system > chaperone component PEX19 (1); Protein translocation > peroxisome > PEX19 insertion system > membrane anchor component PEX3 (1); Protein translocation > peroxisome > PEX19 insertion system > PEX3-recruiting component PEX16 (1)
